Mild drought

Organism: Phaseolus vulgaris
Source: Plant Reactome R-PVU-9928970

Inferred computationally, by protein orthology, from the curated rice pathway; names of forms and residue numbers follow that pathway's proteins.

Part of: Flowering under drought stress
Child pathways:
- Drought escape (DE) via ABA-dependent pathway
- Drought escape (DE) via ABA-independent pathway

Genes (sub-pathways included) (9): ABF2, LOC137808740, LOC137814240, LOC137820243, LOC137823361, LOC137829758, LOC137831941, PHAVU_004G046600g, TOC1